volatile benzenoid biosynthesis I (ester formation)

Organism: Zea mays Oh7B
Source: MaizeGDB_E2P2_Oh7B E2P2 pathway table (computationally predicted pathway/genome database)

Identifier: PWY-4203
Pathway class: Volatile Benzenoid Biosynthesis
Evidence in the reference record: author statement, experimental
References: PMID 15326281, 12732318, 9489012, 14617060, 12226525

Summary (from the reference record of this pathway):
General information: A broad variety of volatile ester compounds have been found to constitute components of complex cocktails in numerous plants emitted to serve in both reproductive and vegetative processes. More than 1.000 low-molecular-weight organic compounds have been identified to date [PMID 15326281], most of them components of floral scents. The flower volatiles function as pollinator attractants but may also be involved in defense mechanism, such as airborne signals to attract natural predators of herbivores [PMID 12732318], to directly repel herbivores or to activate defense-related genes in neighboring plants or healthy tissue in infected plants. Methylbenzoate, methylsalicylate, benzylbenzoate and benzylacetate are found and investigated in floral scents of Clarkia breweri and Arabidopsis thaliana. Together with cinnamoic esters, terpenoids, fatty acid derivatives, C5-branched compounds, and various nitrogen and sulfur containing compounds [PMID 15326281] benzenoid esters form the core of physiologically active volatiles in plants. Certain volatiles such as methylsalicylate and methyl jasmonate (jasmonic acid biosynthesis) are also thought to be involved in cell-to-cell signaling. Special information: The acetyl CoA:acetyl alcohol acetyltransferase (BEAT) catalyzes the formation of benzylacetate in Clarkia breweri which represents 20 to 40% of the total scent output of this plant. Two other major volatiles benzylbenzoate and methylsalicylate account for 5% each of the scent [PMID 9489012]. In Arabidopsis thaliana the emission of methylsalicylate and methylbenzoate has been observed as a response to biotic and abiotic stress. The enzyme(s) catalyzing those reactions SAMT (salicylic acid methyltransferase) and BAMT (benzoic acid methyltransferase) - together with the THeobromine synthase termed as SABATH family - represent a structural related group with no significant sequence similarity to other methyltransferases. The Arabidopsis thaliana gene AtBSMT1 and its ortholog in Arabidopsis lyrata (AlBSMT1) can use both substrates (salicylic acid, benzoic acid) but express different substrate affinities [PMID 14617060]. Benzoyl-coenzyme A (CoA):benzyl alcohol benzoyl transferase (BEBT) identified from Clarkia breweri catalyzes the formation of benzylbenzoate (a major volatile) with a broader substrate specificity towards other alcohols and acetyl CoAs. Interestingly, the most similar protein to BEBT found in Arabidopsis does not accept benzoyl CoA but catalyzes the formation of cis-3-hexen-1-yl acetate, another green-leaf volatile using acetyl CoA as substrate [PMID 12226525].

Reactions in order:
1. benzyl alcohol + acetyl-CoA => benzyl acetate + coenzyme A (EC 2.3.1.224; RXN-6762)
   no enzyme is linked to this step in the database
2. benzyl alcohol + benzoyl-CoA => benzyl benzoate + coenzyme A (EC 2.3.1.196; RXN-6724)
   enzyme: benzyl alcohol O-benzoyltransferase, encoded by Zm00038ab026540, Zm00038ab026960, Zm00038ab027070, Zm00038ab045690, Zm00038ab091270, Zm00038ab115340, Zm00038ab169940, Zm00038ab178770, Zm00038ab231860, Zm00038ab283440, Zm00038ab395340, Zm00038ab403810, Zm00038ab403850
3. S-adenosyl-L-methionine + salicylate => methylsalicylate + S-adenosyl-L-homocysteine (EC 2.1.1.274; RXN-6723)
   enzyme: salicylate carboxymethyltransferase, encoded by Zm00038ab125630, Zm00038ab158690
4. S-adenosyl-L-methionine + benzoate => methyl benzoate + S-adenosyl-L-homocysteine (EC 2.1.1.273; RXN-6722)
   enzyme: benzoate O-methyltransferase, encoded by Zm00038ab236280, Zm00038ab236330, Zm00038ab236340, Zm00038ab236350, Zm00038ab236370, Zm00038ab236380, Zm00038ab236410

Genes (22): Zm00038ab026540, Zm00038ab026960, Zm00038ab027070, Zm00038ab045690, Zm00038ab091270, Zm00038ab115340, Zm00038ab169940, Zm00038ab178770, Zm00038ab231860, Zm00038ab283440, Zm00038ab395340, Zm00038ab403810, Zm00038ab403850, Zm00038ab125630, Zm00038ab158690, Zm00038ab236280, Zm00038ab236330, Zm00038ab236340, Zm00038ab236350, Zm00038ab236370, Zm00038ab236380, Zm00038ab236410
